Organism: Nocardia pseudobrasiliensis. Proteins placed by automatic annotation (unreviewed entries).

Other members. Genes: DFR76_101223 (A0A370IDA0)

Pathway: dTDP-L-rhamnose biosynthesis (carbohydrate biosynthesis) in Nocardia pseudobrasiliensis.
